Clusters of the STRING functional association network
Organism: Acinetobacter baylyi
Each line gives the genes, then the name.

ORFX; rubA; rubB; estB; estR -> Alkane catabolic process, and Uncharacterised protein family (UPF0227)
holB; dnaE; dnaX; holC; Q6F815_ACIAD -> DNA polymerase complex
Q6FBN8_ACIAD; Q6FBN9_ACIAD; Q6FBP0_ACIAD; Q6FBP1_ACIAD; Q6FBP2_ACIAD; Q6FBP3_ACIAD; Q6FBP4_ACIAD -> Mixed, incl. Sulphur transport, and Programmed cell death
gltI; gltJ; gltK; gltL; GCA_001485005_00920; GCA_001485005_00921; GCA_001485005_00922; GCA_001485005_00923; GCA_001485005_00924; GCA_001485005_00925; GCA_001485005_00926; GCA_001485005_00927; Q6FCP6_ACIAD; Q6FCP5_ACIAD; Q6FCP3_ACIAD; Q6FCP2_ACIAD; Q6FCP1_ACIAD; Q6FCP0_ACIAD; Q6FCN8_ACIAD; Q6F9F1_ACIAD; Q6F9F2_ACIAD; Q6F9F3_ACIAD; tgnD; tgnA; tgnB; tgnC; Q6F9F8_ACIAD; Q6F9F9_ACIAD; Q6F6T6_ACIAD; Q6F6T7_ACIAD; Q6F6T8_ACIAD; Q6F6T9_ACIAD; Q6F724_ACIAD; Q6F725_ACIAD; Q6F726_ACIAD; argE; Q6F728_ACIAD; Q6F729_ACIAD; Q6F730_ACIAD; Q6F731_ACIAD; Q6F732_ACIAD; Q6F734_ACIAD; Q6F735_ACIAD; Q6FBU2_ACIAD; oxd; Q6FBU4_ACIAD; amdA; nthA; nthB; Q6FBU8_ACIAD; Q6F8Y5_ACIAD; Q6F8X3_ACIAD -> Mixed, incl. Amino acid transport, and Styrene degradation
Q6FCP6_ACIAD; Q6FCP5_ACIAD; Q6FCN8_ACIAD; Q6F9F1_ACIAD; Q6F9F2_ACIAD; Q6F9F3_ACIAD; tgnD; tgnA; tgnB; tgnC; Q6F9F8_ACIAD; Q6F9F9_ACIAD; Q6F724_ACIAD; Q6F725_ACIAD; Q6F726_ACIAD; argE; Q6F730_ACIAD; Q6F731_ACIAD; Q6F734_ACIAD; Q6F735_ACIAD; Q6FBU2_ACIAD; oxd; Q6FBU4_ACIAD; amdA; nthA; nthB; Q6FBU8_ACIAD; Q6F8Y5_ACIAD; Q6F8X3_ACIAD -> Mostly uncharacterized, incl. Styrene degradation, and Actin binding
Q6FCP6_ACIAD; Q6FCP5_ACIAD; Q6FCN8_ACIAD; Q6F9F1_ACIAD; Q6F9F2_ACIAD; Q6F9F3_ACIAD; tgnD; tgnA; tgnB; tgnC; Q6F9F8_ACIAD; Q6F9F9_ACIAD; Q6F724_ACIAD; Q6F725_ACIAD; Q6F726_ACIAD; argE; Q6F730_ACIAD; Q6F731_ACIAD; Q6F734_ACIAD; Q6F735_ACIAD -> Mixed, incl. Actin binding, and Ectoine metabolic process
Q6FCP6_ACIAD; Q6FCP5_ACIAD; Q6FCN8_ACIAD; Q6F724_ACIAD; Q6F725_ACIAD; Q6F726_ACIAD; argE; Q6F730_ACIAD; Q6F731_ACIAD; Q6F734_ACIAD; Q6F735_ACIAD -> Mixed, incl. Actin binding, and Ectoine metabolic process
Q6F724_ACIAD; Q6F725_ACIAD; Q6F726_ACIAD; argE; Q6F735_ACIAD -> Mixed, incl. Bacterial exopeptidase dimerisation domain, and Pyridine nucleotide-disulphide oxidoreductase
Q6FCP6_ACIAD; Q6FCP5_ACIAD; Q6F730_ACIAD; Q6F731_ACIAD; Q6F734_ACIAD -> Actin binding, and Ectoine metabolic process
Q6F9F3_ACIAD; tgnD; tgnA; tgnB; tgnC -> Mixed, incl. Bioluminescence, and Allosteric enzyme
amdA; nthA; nthB; Q6FBU8_ACIAD; Q6F8Y5_ACIAD; Q6F8X3_ACIAD -> Styrene degradation, and Acyl-coenzyme A thioesterase 13
gltI; gltJ; gltK; gltL; GCA_001485005_00920; GCA_001485005_00921; GCA_001485005_00922; GCA_001485005_00923; GCA_001485005_00924; GCA_001485005_00925; GCA_001485005_00926; GCA_001485005_00927; Q6FCP3_ACIAD; Q6FCP2_ACIAD; Q6FCP1_ACIAD; Q6FCP0_ACIAD; Q6F6T6_ACIAD; Q6F6T7_ACIAD; Q6F6T8_ACIAD; Q6F6T9_ACIAD; Q6F728_ACIAD; Q6F729_ACIAD; Q6F732_ACIAD -> Mixed, incl. Amino acid ABC transporter, permease protein, 3-TM domain, and Bacterial periplasmic substrate-binding proteins
gltI; gltJ; gltK; gltL; Q6F6T6_ACIAD; Q6F6T7_ACIAD; Q6F6T8_ACIAD; Q6F6T9_ACIAD; Q6F728_ACIAD; Q6F729_ACIAD; Q6F732_ACIAD -> Amino acid ABC transporter, permease protein, 3-TM domain, and Solute-binding protein family 3/N-terminal domain of MltF
Q6F6T6_ACIAD; Q6F6T7_ACIAD; Q6F6T8_ACIAD; Q6F6T9_ACIAD; Q6F728_ACIAD; Q6F732_ACIAD -> Amino acid ABC transporter, permease protein, 3-TM domain, and Modified amino acid transport
Q6FAC9_ACIAD; priA; dnaB; recJ; dnaG -> Primosome complex
gltI; gltJ; gltK; gltL; Q6F729_ACIAD -> ABC transporter membrane protein permease protein ArtM/GltK/GlnP/TcyL/YhdX-like, and Ligand-gated channel activity
GCA_001485005_00923; GCA_001485005_00924; GCA_001485005_00925; GCA_001485005_00926; GCA_001485005_00927 -> Mixed, incl. PrpF protein, and Citrate transport
Q6F9U9_ACIAD; Q6F9V0_ACIAD; rih; hyu; ppnP; Q6FEZ0_ACIAD; Q6FCZ4_ACIAD; Add; Q6FDI9_ACIAD; xdhA; xdhB; Q6F9M8_ACIAD; Q6F6X9_ACIAD; allA; alc; hpxO; Q6F6Y4_ACIAD; Q6F6Y5_ACIAD; Q6F6Y6_ACIAD; Q6F700_ACIAD; Q6FFZ8_ACIAD; Q6FFP5_ACIAD; Q6FFP4_ACIAD; Q6FFP3_ACIAD; Q6FFP2_ACIAD; Q6FFI9_ACIAD; Q6FFI8_ACIAD; Q6FFI7_ACIAD; Q6FFI5_ACIAD; Q6FFI4_ACIAD; Q6FFI3_ACIAD; Q6FFI2_ACIAD; Q6FFI1_ACIAD; Q6FFI0_ACIAD; Q6F8T6_ACIAD; Q6F8T5_ACIAD; Q6F8T4_ACIAD; Q6FE42_ACIAD; Q6FE41_ACIAD; Q6FE40_ACIAD; Q6FE39_ACIAD; hpt; guaD -> Mixed, incl. Purine nucleobase metabolic process, and Olefin metabolic process
rih; hyu; ppnP; Q6FCZ4_ACIAD; Add; Q6FDI9_ACIAD; xdhA; xdhB; Q6F9M8_ACIAD; Q6F6X9_ACIAD; allA; alc; hpxO; Q6F6Y4_ACIAD; Q6F6Y5_ACIAD; Q6F6Y6_ACIAD; Q6FFP5_ACIAD; Q6FFP4_ACIAD; Q6FFP3_ACIAD; Q6FFP2_ACIAD; Q6FFI9_ACIAD; Q6FFI8_ACIAD; Q6FFI7_ACIAD; Q6FFI5_ACIAD; Q6FFI4_ACIAD; Q6FFI3_ACIAD; Q6FFI2_ACIAD; Q6FFI1_ACIAD; Q6FFI0_ACIAD; Q6FE42_ACIAD; Q6FE41_ACIAD; Q6FE40_ACIAD; Q6FE39_ACIAD; hpt; guaD -> Mixed, incl. Purine nucleobase metabolic process, and Aldehyde oxidase/xanthine dehydrogenase
rih; hyu; ppnP; Q6FCZ4_ACIAD; Add; xdhA; xdhB; Q6F9M8_ACIAD; Q6F6X9_ACIAD; allA; alc; hpxO; Q6F6Y4_ACIAD; Q6F6Y5_ACIAD; Q6F6Y6_ACIAD; Q6FFP5_ACIAD; Q6FFP4_ACIAD; Q6FFP3_ACIAD; Q6FFP2_ACIAD; Q6FE42_ACIAD; Q6FE41_ACIAD; Q6FE40_ACIAD; Q6FE39_ACIAD; hpt; guaD -> Purine nucleobase metabolic process, and Aldehyde oxidase/xanthine dehydrogenase
rih; hyu; ppnP; Q6FCZ4_ACIAD; Add; xdhA; xdhB; Q6F9M8_ACIAD; Q6F6X9_ACIAD; allA; alc; hpxO; Q6F6Y4_ACIAD; Q6F6Y5_ACIAD; Q6F6Y6_ACIAD; hpt; guaD -> Purine nucleobase metabolic process, and Aldehyde oxidase/xanthine dehydrogenase
hyu; Q6FCZ4_ACIAD; hpxO; Q6F6Y4_ACIAD; Q6F6Y5_ACIAD; Q6F6Y6_ACIAD -> Urate catabolic process, and Hydroxyisourate hydrolase
rih; ppnP; Add; hpt; guaD -> Purine nucleobase salvage, and Nucleoside catabolic process
Q6FFP5_ACIAD; Q6FFP4_ACIAD; Q6FFP3_ACIAD; Q6FFP2_ACIAD; Q6FE42_ACIAD; Q6FE41_ACIAD; Q6FE40_ACIAD; Q6FE39_ACIAD -> Mixed, incl. Guanine catabolic process, and Permease family
ruvC; parC; uvrC; recN; recX; recA; ruvB; ruvA; uvrB; parE; uvrA; gyrA; radA; umuD; gyrB; recF; dnaA -> SOS response, and DNA topoisomerase, type IIA-like domain superfamily
Q6FFI9_ACIAD; Q6FFI8_ACIAD; Q6FFI7_ACIAD; Q6FFI5_ACIAD; Q6FFI2_ACIAD; Q6FFI1_ACIAD; Q6FFI0_ACIAD -> Mixed, incl. ABC transporter, permease, and Sugar transport
ruvC; uvrC; recN; recX; recA; ruvB; ruvA; uvrB; uvrA; radA; umuD -> SOS response, and Recombinational repair
Q6FEZ0_ACIAD; Q6F700_ACIAD; Q6FFZ8_ACIAD; Q6F8T6_ACIAD; Q6F8T5_ACIAD; Q6F8T4_ACIAD -> Mixed, incl. ADCK3-like domain, and Cellular biogenic amine catabolic process
recN; recX; recA; radA; umuD -> DNA recombination and repair protein RecA-like, ATP-binding domain, and Peptidase S24-like
Q6FAN5_ACIAD; Q6FAN6_ACIAD; Q6FAN7_ACIAD; Q6FEY9_ACIAD; Q6FEY8_ACIAD; Q6F9G2_ACIAD; Q6F9G3_ACIAD; Q6F9S0_ACIAD; rhdA; Q6F742_ACIAD; Q6F745_ACIAD; msuE; ssuB; ssuC; ssuD; ssuA; ssuA-2; atsR; atsK; Q6FBW2_ACIAD; atsA; Q6FBW5_ACIAD; ntaA; atsR-2; Q6FBW9_ACIAD; Q6FBX0_ACIAD; atsC; atsB; Q6FC22_ACIAD; Q6FC30_ACIAD; Q6FC31_ACIAD; Q6FC32_ACIAD; Q6FC33_ACIAD; Q6FC34_ACIAD; Q6FC39_ACIAD; Q6FC50_ACIAD; Q6FC82_ACIAD; Q6FC83_ACIAD; Q6FC84_ACIAD; Q6FC85_ACIAD; Q6FE07_ACIAD; Q6FDX4_ACIAD; Q6F811_ACIAD; Q6F810_ACIAD; cysI; Q6FBA4_ACIAD; pauA; Q6FBA2_ACIAD; Q6FBA1_ACIAD; Q6FB99_ACIAD -> Sulfur metabolism, and Acyl-CoA dehydrogenase, C-terminal domain
Q6FAN5_ACIAD; Q6FAN6_ACIAD; Q6FAN7_ACIAD; Q6FEY9_ACIAD; Q6FEY8_ACIAD; Q6F9G2_ACIAD; Q6F9G3_ACIAD; rhdA; Q6F742_ACIAD; Q6F745_ACIAD; msuE; ssuB; ssuC; ssuD; ssuA; ssuA-2; atsR; atsK; Q6FBW2_ACIAD; atsA; Q6FBW5_ACIAD; ntaA; atsR-2; Q6FBW9_ACIAD; Q6FBX0_ACIAD; atsC; atsB; Q6FC22_ACIAD; Q6FC30_ACIAD; Q6FC31_ACIAD; Q6FC32_ACIAD; Q6FC33_ACIAD; Q6FC34_ACIAD; Q6FC39_ACIAD; Q6FC50_ACIAD; Q6FC82_ACIAD; Q6FC83_ACIAD; Q6FC84_ACIAD; Q6FC85_ACIAD; Q6FE07_ACIAD; Q6FDX4_ACIAD; Q6F811_ACIAD; Q6F810_ACIAD; cysI -> Sulfur metabolism, and Acyl-CoA dehydrogenase, C-terminal domain
Q6FAN5_ACIAD; Q6FAN6_ACIAD; Q6FAN7_ACIAD; Q6FEY9_ACIAD; Q6FEY8_ACIAD; Q6F9G2_ACIAD; Q6F9G3_ACIAD; rhdA; Q6F742_ACIAD; Q6F745_ACIAD; msuE; ssuB; ssuC; ssuD; ssuA; ssuA-2; atsR; atsR-2; Q6FBW9_ACIAD; atsC; atsB; Q6FC22_ACIAD; Q6FC30_ACIAD; Q6FC31_ACIAD; Q6FC32_ACIAD; Q6FC33_ACIAD; Q6FC34_ACIAD; Q6FC39_ACIAD; Q6FC50_ACIAD; Q6FC82_ACIAD; Q6FC83_ACIAD; Q6FC84_ACIAD; Q6FC85_ACIAD; Q6FE07_ACIAD; Q6FDX4_ACIAD; cysI -> Sulfur metabolism, and Acyl-CoA dehydrogenase, C-terminal domain
rhdA; Q6F745_ACIAD; msuE; ssuB; ssuC; ssuD; ssuA; ssuA-2; atsR; atsR-2; Q6FBW9_ACIAD; atsC; atsB; Q6FC22_ACIAD; Q6FC30_ACIAD; Q6FC31_ACIAD; Q6FC32_ACIAD; Q6FC33_ACIAD; Q6FC34_ACIAD; Q6FC39_ACIAD; Q6FC50_ACIAD; Q6FE07_ACIAD; Q6FDX4_ACIAD; cysI -> Sulfur metabolism
ssuB; ssuC; ssuD; ssuA; ssuA-2; atsR; atsR-2; atsC; atsB; Q6FC31_ACIAD; Q6FC32_ACIAD; Q6FC33_ACIAD; Q6FC34_ACIAD -> SsuA/THI5-like, and Alkanesulfonate transport
ssuB; ssuC; ssuD; ssuA; ssuA-2 -> Aliphatic sulfonates-binding protein, and Alkanesulfonate transport
atsR; Q6FC31_ACIAD; Q6FC32_ACIAD; Q6FC33_ACIAD; Q6FC34_ACIAD -> SsuA/THI5-like, and Alkanesulfonate transport
rhdA; Q6F745_ACIAD; msuE; Q6FBW9_ACIAD; Q6FC22_ACIAD; Q6FC30_ACIAD; Q6FC39_ACIAD; Q6FC50_ACIAD; Q6FE07_ACIAD; Q6FDX4_ACIAD; cysI -> Alkanesulfonate catabolic process, and Sulfate assimilation
rhdA; Q6FBW9_ACIAD; Q6FC30_ACIAD; Q6FE07_ACIAD; Q6FDX4_ACIAD; cysI -> Mixed, incl. Sulfate assimilation, and Flavodoxin
Q6FAN5_ACIAD; Q6FAN6_ACIAD; Q6FAN7_ACIAD; Q6F9G2_ACIAD; Q6F9G3_ACIAD; Q6F742_ACIAD -> Acyl-CoA dehydrogenase, C-terminal domain, and Nitrilotriacetate monooxygenase component A/pristinamycin IIA synthase subunit A
atsK; Q6FBW2_ACIAD; atsA; Q6F811_ACIAD; Q6F810_ACIAD -> C-type lectin fold, and Sulfatase
